Organism: Sisymbrium irio
Source: PlantRegMap
Method: promoter scan with the factor's binding motif, no further support

Genes with the motif in their promoter (183):
676696944, 676697702, 676697960, 676700182, 676700286, 676700616, 676700762, 676700892, 676700980, 676701608, 676701854, 676702270, 676702302, 676702564, 676702656, 676704518, 676705032, 676706542, 676710446, 676710540, 676711076, 676712454, 676712586, 676712642, 676712704,
676712728, 676713092, 676713402, 676713422, 676713696, 676713848, 676714136, 676715036, 676715630, 676716134, 676717612, 676718148, 676718380, 676718554, 676718774, 676718854, 676719324, 676719402, 676720344, 676722258, 676722426, 676722916, 676722976, 676723102, 676723206,
676723230, 676723958, 676725774, 676725998, 676726298, 676726836, 676726882, 676727064, 676727558, 676727596, 676727980, 676730010, 676730658, 676730758, 676731948, 676732346, 676733222, 676733552, 676734674, 676736288, 676736688, 676737048, 676737228, 676737318, 676737362,
676738002, 676738004, 676740342, 676740512, 676740612, 676740716, 676741732, 676743024, 676743414, 676744908, 676745752, 676746392, 676746834, 676747256, 676747382, 676747674, 676748052, 676748608, 676748650, 676749310, 676750350, 676751354, 676751580, 676751584, 676752054,
676752056, 676752092, 676752622, 676752994, 676753634, 676754326, 676754544, 676754672, 676755244, 676755688, 676755856, 676756090, 676756662, 676757158, 676758142, 676758144, 676758970, 676759818, 676759820, 676759902, 676760154, 676760444, 676761376, 676761912, 676762762,
676762922, 676764130, 676764282, 676765220, 676765222, 676765312, 676765614, 676765668, 676765704, 676767700, 676767998, 676769132, 676769498, 676769726, 676770286, 676771112, 676771386, 676772040, 676772882, 676772908, 676773098, 676773768, 676773878, 676775452, 676775696,
676775860, 676776364, 676776440, 676776496, 676776748, 676776946, 676777314, 676777434, 676778872, 676778978, 676779274, 676779742, 676779780, 676779886, 676780460, 676780632, 676781048, 676781216, 676781266, 676782466, 676785214, 676785688, 676785836, 676786414, 676786416,
676787050, 676787264, 676787980, 676790162, 676790994, 676791988, 676792632, 676794016

Regulon: 676753748 targets
